Cagra.6777s0012 targets
Capsella grandiflora, PlantRegMap

Method: promoter motif matches that lie in conserved elements or pass the FunTFBS conservation filter

Targets with a functional binding site (FunTFBS) (151):
Cagra.0157s0011, Cagra.1655s0047, Cagra.4011s0001, Cagra.3359s0008, Cagra.0926s0071, Cagra.8367s0003, Cagra.0926s0024, Cagra.0684s0035, Cagra.3474s0007, Cagra.0926s0075, Cagra.0846s0008, Cagra.1671s0034, Cagra.8372s0007, Cagra.1100s0005, Cagra.1305s0012, Cagra.1310s0001, Cagra.1619s0002, Cagra.1504s0070, Cagra.2471s0039, Cagra.0712s0005, Cagra.3517s0052, Cagra.2481s0007, Cagra.0495s0046, Cagra.1655s0025, Cagra.1268s0020,
Cagra.1125s0018, Cagra.1671s0083, Cagra.6254s0008, Cagra.0352s0021, Cagra.0796s0010, Cagra.0917s0029, Cagra.14026s0003, Cagra.2524s0004, Cagra.1961s0054, Cagra.1681s0028, Cagra.4497s0012, Cagra.1022s0003, Cagra.1517s0041, Cagra.3598s0017, Cagra.4849s0007, Cagra.1618s0005, Cagra.0534s0027, Cagra.0596s0028, Cagra.5414s0044, Cagra.1301s0004, Cagra.4395s0213, Cagra.0846s0009, Cagra.3373s0050, Cagra.4306s0001, Cagra.6372s0012,
Cagra.1981s0004, Cagra.1157s0032, Cagra.15036s0052, Cagra.0210s0003, Cagra.0888s0030, Cagra.2761s0004, Cagra.5557s0007, Cagra.0248s0025, Cagra.4669s0003, Cagra.0568s0103, Cagra.0824s0028, Cagra.1195s0020, Cagra.0342s0008, Cagra.1671s0312, Cagra.7526s0029, Cagra.0542s0011, Cagra.1305s0024, Cagra.0716s0025, Cagra.1671s0082, Cagra.16771s0003, Cagra.0562s0039, Cagra.0897s0033, Cagra.0003s0031, Cagra.1036s0037, Cagra.0618s0001,
Cagra.4553s0007, Cagra.0796s0011, Cagra.3706s0027, Cagra.0605s0047, Cagra.0686s0071, Cagra.9128s0003, Cagra.2117s0065, Cagra.5961s0006, Cagra.3745s0011, Cagra.0686s0072, Cagra.0926s0076, Cagra.3598s0011, Cagra.2776s0005, Cagra.0007s0068, Cagra.1671s0105, Cagra.0239s0022, Cagra.0551s0057, Cagra.3166s0049, Cagra.3745s0010, Cagra.6054s0003, Cagra.2331s0002, Cagra.7167s0006, Cagra.1655s0024, Cagra.0666s0013, Cagra.1961s0012,
Cagra.1226s0090, Cagra.6456s0003, Cagra.0998s0011, Cagra.1725s0009, Cagra.1822s0049, Cagra.0684s0032, Cagra.0578s0085, Cagra.1424s0001, Cagra.13424s0003, Cagra.0888s0031, Cagra.4415s0001, Cagra.1725s0081, Cagra.0086s0045, Cagra.0736s0020, Cagra.1772s0013, Cagra.0086s0051, Cagra.0380s0069, Cagra.1961s0013, Cagra.1822s0062, Cagra.2524s0003, Cagra.4395s0212, Cagra.0202s0041, Cagra.0712s0013, Cagra.0050s0010, Cagra.2418s0030,
Cagra.3373s0038, Cagra.4031s0027, Cagra.1183s0006, Cagra.0534s0016, Cagra.23907s0011, Cagra.0268s0020, Cagra.0342s0003, Cagra.6254s0009, Cagra.1013s0006, Cagra.0334s0009, Cagra.0568s0005, Cagra.10175s0001, Cagra.4290s0019, Cagra.4329s0005, Cagra.0551s0064, Cagra.23907s0012, Cagra.1301s0001, Cagra.3598s0010, Cagra.0917s0030, Cagra.5742s0014, Cagra.0239s0032, Cagra.0736s0021, Cagra.0666s0012, Cagra.2350s0019, Cagra.2776s0016,
Cagra.1383s0054

Targets with a motif in a conserved element (604):
Cagra.3418s0005, Cagra.7526s0020, Cagra.2848s0088, Cagra.0897s0016, Cagra.0993s0084, Cagra.1365s0010, Cagra.6263s0007, Cagra.3706s0004, Cagra.2776s0006, Cagra.3262s0002, Cagra.4082s0017, Cagra.1561s0054, Cagra.2238s0097, Cagra.1004s0009, Cagra.12076s0011, Cagra.2968s0003, Cagra.0005s0008, Cagra.16435s0016, Cagra.2350s0106, Cagra.0612s0084, Cagra.2471s0020, Cagra.2129s0001, Cagra.1226s0093, Cagra.0483s0065, Cagra.0917s0017,
Cagra.1361s0021, Cagra.1671s0237, Cagra.5323s0008, Cagra.1517s0004, Cagra.4845s0007, Cagra.0268s0022, Cagra.0686s0030, Cagra.4093s0017, Cagra.6321s0007, Cagra.2494s0004, Cagra.0495s0064, Cagra.0567s0003, Cagra.0917s0069, Cagra.1365s0011, Cagra.7309s0002, Cagra.0926s0013, Cagra.1629s0063, Cagra.1194s0062, Cagra.2418s0019, Cagra.0943s0005, Cagra.2179s0040, Cagra.1383s0030, Cagra.0712s0021, Cagra.0062s0041, Cagra.1398s0007,
Cagra.1508s0078, Cagra.2238s0025, Cagra.0562s0016, Cagra.1078s0020, Cagra.4610s0006, Cagra.1268s0006, Cagra.0860s0024, Cagra.3356s0001, Cagra.2383s0010, Cagra.10445s0014, Cagra.0812s0025, Cagra.0682s0001, Cagra.3631s0006, Cagra.1561s0053, Cagra.15036s0042, Cagra.1013s0046, Cagra.0578s0002, Cagra.0483s0064, Cagra.6594s0008, Cagra.0084s0054, Cagra.0050s0116, Cagra.0342s0015, Cagra.0605s0107, Cagra.0612s0041, Cagra.0578s0046,
Cagra.1194s0050, Cagra.2315s0005, Cagra.2515s0052, Cagra.0483s0012, Cagra.1884s0012, Cagra.0799s0095, Cagra.2622s0001, Cagra.0917s0070, Cagra.1390s0020, Cagra.2961s0022, Cagra.0824s0036, Cagra.1681s0041, Cagra.0569s0014, Cagra.0664s0019, Cagra.0698s0029, Cagra.0612s0094, Cagra.0570s0014, Cagra.11598s0006, Cagra.10427s0003, Cagra.1725s0076, Cagra.2026s0020, Cagra.2281s0004, Cagra.1365s0069, Cagra.0380s0055, Cagra.13768s0014,
Cagra.25917s0003, Cagra.0086s0038, Cagra.3782s0008, Cagra.0133s0050, Cagra.0288s0006, Cagra.1681s0042, Cagra.1456s0004, Cagra.0914s0004, Cagra.13389s0005, Cagra.2350s0086, Cagra.1390s0019, Cagra.1889s0003, Cagra.7094s0024, Cagra.0914s0001, Cagra.1664s0001, Cagra.0891s0095, Cagra.5120s0013, Cagra.2515s0053, Cagra.0179s0041, Cagra.0605s0059, Cagra.1508s0071, Cagra.0248s0033, Cagra.4396s0072, Cagra.0342s0005, Cagra.1317s0022,
Cagra.1891s0021, Cagra.0090s0014, Cagra.1085s0046, Cagra.0712s0019, Cagra.3418s0006, Cagra.0664s0084, Cagra.7393s0015, Cagra.15036s0058, Cagra.3631s0011, Cagra.1655s0044, Cagra.1268s0005, Cagra.0897s0082, Cagra.0277s0019, Cagra.0562s0055, Cagra.8004s0002, Cagra.3691s0001, Cagra.0891s0081, Cagra.3631s0010, Cagra.2151s0007, Cagra.4894s0019, Cagra.0925s0064, Cagra.4326s0003, Cagra.15158s0002, Cagra.2306s0018, Cagra.0645s0015,
Cagra.1036s0074, Cagra.10221s0015, Cagra.2897s0024, Cagra.1365s0051, Cagra.0596s0060, Cagra.1508s0079, Cagra.2418s0024, Cagra.1757s0017, Cagra.4714s0005, Cagra.3501s0099, Cagra.13578s0001, Cagra.8005s0003, Cagra.0575s0004, Cagra.1681s0010, Cagra.1365s0052, Cagra.0551s0010, Cagra.1671s0203, Cagra.4195s0005, Cagra.16111s0010, Cagra.0906s0015, Cagra.4093s0013, Cagra.25917s0014, Cagra.0551s0060, Cagra.0160s0006, Cagra.0925s0072,
Cagra.10840s0006, Cagra.0380s0030, Cagra.11598s0007, Cagra.1202s0001, Cagra.0876s0039, Cagra.2849s0012, Cagra.1725s0059, Cagra.3501s0067, Cagra.2179s0038, Cagra.0154s0027, Cagra.1062s0023, Cagra.3501s0138, Cagra.0259s0015, Cagra.0897s0015, Cagra.4243s0025, Cagra.13424s0011, Cagra.3954s0020, Cagra.4326s0007, Cagra.1642s0087, Cagra.0812s0002, Cagra.4326s0006, Cagra.0925s0032, Cagra.0891s0056, Cagra.1393s0001, Cagra.0316s0069,
Cagra.0084s0041, Cagra.1968s0128, Cagra.2117s0042, Cagra.1211s0005, Cagra.1772s0017, Cagra.1968s0116, Cagra.0026s0054, Cagra.0248s0110, Cagra.1613s0012, Cagra.2181s0013, Cagra.1504s0009, Cagra.3648s0001, Cagra.0562s0001, Cagra.0964s0008, Cagra.2346s0024, Cagra.0430s0015, Cagra.4923s0003, Cagra.5118s0033, Cagra.5323s0005, Cagra.1383s0019, Cagra.1194s0009, Cagra.1517s0034, Cagra.0090s0023, Cagra.0418s0001, Cagra.2027s0002,
Cagra.1398s0029, Cagra.2026s0019, Cagra.2306s0007, Cagra.0316s0049, Cagra.3519s0033, Cagra.13726s0002, Cagra.0434s0053, Cagra.0846s0012, Cagra.1504s0047, Cagra.5961s0001, Cagra.0288s0009, Cagra.1757s0018, Cagra.1626s0049, Cagra.1013s0001, Cagra.1562s0036, Cagra.5575s0005, Cagra.0068s0011, Cagra.10726s0013, Cagra.0288s0007, Cagra.1390s0002, Cagra.0608s0009, Cagra.2455s0001, Cagra.0569s0015, Cagra.1194s0074, Cagra.1264s0004,
Cagra.5641s0006, Cagra.6254s0013, Cagra.2315s0009, Cagra.0003s0009, Cagra.0056s0004, Cagra.1655s0056, Cagra.8452s0001, Cagra.4845s0009, Cagra.1085s0024, Cagra.5222s0005, Cagra.2252s0017, Cagra.1721s0011, Cagra.1383s0041, Cagra.0612s0040, Cagra.0202s0037, Cagra.6845s0077, Cagra.6942s0015, Cagra.6133s0030, Cagra.1365s0012, Cagra.3501s0144, Cagra.0534s0047, Cagra.0248s0121, Cagra.2641s0011, Cagra.9801s0017, Cagra.13611s0003,
Cagra.1968s0092, Cagra.2460s0048, Cagra.1036s0072, Cagra.0629s0014, Cagra.2281s0034, Cagra.14571s0002, Cagra.6164s0002, Cagra.6263s0010, Cagra.6160s0007, Cagra.1216s0013, Cagra.1671s0202, Cagra.0608s0014, Cagra.0570s0042, Cagra.3598s0018, Cagra.1658s0007, Cagra.1399s0010, Cagra.0301s0024, Cagra.3527s0050, Cagra.2248s0017, Cagra.1642s0085, Cagra.1211s0017, Cagra.0993s0083, Cagra.0812s0030, Cagra.5476s0006, Cagra.0568s0151,
Cagra.0448s0009, Cagra.2692s0026, Cagra.1671s0353, Cagra.5497s0005, Cagra.1670s0024, Cagra.1642s0041, Cagra.2519s0041, Cagra.1225s0110, Cagra.16217s0001, Cagra.0402s0028, Cagra.2240s0023, Cagra.4190s0012, Cagra.0537s0023, Cagra.0926s0050, Cagra.0534s0052, Cagra.1194s0033, Cagra.0342s0041, Cagra.2564s0012, Cagra.0228s0034, Cagra.0594s0009, Cagra.8563s0002, Cagra.1671s0025, Cagra.1597s0019, Cagra.7286s0006, Cagra.2622s0027,
Cagra.4909s0032, Cagra.3598s0008, Cagra.1390s0037, Cagra.4093s0019, Cagra.0268s0009, Cagra.1981s0043, Cagra.3373s0053, Cagra.0050s0027, Cagra.1945s0003, Cagra.1777s0037, Cagra.10427s0001, Cagra.0205s0002, Cagra.1655s0010, Cagra.26283s0001, Cagra.0534s0048, Cagra.6624s0028, Cagra.2515s0048, Cagra.1036s0070, Cagra.0430s0057, Cagra.6254s0012, Cagra.1393s0002, Cagra.1508s0052, Cagra.0380s0027, Cagra.0613s0003, Cagra.5641s0031,
Cagra.0691s0003, Cagra.0205s0001, Cagra.0578s0012, Cagra.4082s0031, Cagra.1822s0041, Cagra.0083s0005, Cagra.0690s0054, Cagra.2516s0027, Cagra.8452s0002, Cagra.1742s0016, Cagra.1742s0048, Cagra.7094s0009, Cagra.5323s0004, Cagra.0056s0003, Cagra.1655s0003, Cagra.0891s0041, Cagra.0853s0004, Cagra.18223s0002, Cagra.0434s0052, Cagra.2306s0026, Cagra.5742s0017, Cagra.0917s0037, Cagra.4694s0004, Cagra.0952s0001, Cagra.0503s0004,
Cagra.9490s0014, Cagra.21096s0002, Cagra.1655s0061, Cagra.4395s0044, Cagra.8874s0012, Cagra.2418s0018, Cagra.2418s0032, Cagra.1085s0015, Cagra.10304s0010, Cagra.0380s0056, Cagra.1261s0019, Cagra.6133s0021, Cagra.1968s0057, Cagra.0114s0069, Cagra.3528s0019, Cagra.1080s0020, Cagra.1960s0008, Cagra.25917s0002, Cagra.3325s0009, Cagra.4395s0027, Cagra.0860s0011, Cagra.0228s0008, Cagra.2179s0039, Cagra.0447s0013, Cagra.0959s0008,
Cagra.22847s0002, Cagra.0698s0010, Cagra.0594s0014, Cagra.1642s0034, Cagra.0179s0044, Cagra.0349s0001, Cagra.1150s0013, Cagra.4153s0009, Cagra.0255s0024, Cagra.0570s0010, Cagra.2870s0001, Cagra.1517s0029, Cagra.2515s0033, Cagra.0568s0040, Cagra.1189s0008, Cagra.2641s0013, Cagra.0007s0036, Cagra.4031s0044, Cagra.0844s0029, Cagra.2306s0006, Cagra.3418s0007, Cagra.0796s0027, Cagra.3519s0032, Cagra.1561s0044, Cagra.1744s0010,
Cagra.0824s0023, Cagra.1562s0034, Cagra.2240s0055, Cagra.3356s0002, Cagra.1995s0008, Cagra.4153s0010, Cagra.0114s0056, Cagra.9490s0018, Cagra.6254s0003, Cagra.1517s0028, Cagra.11546s0004, Cagra.0946s0025, Cagra.17899s0006, Cagra.0807s0029, Cagra.0701s0025, Cagra.9017s0004, Cagra.4237s0018, Cagra.1225s0079, Cagra.8632s0019, Cagra.0824s0017, Cagra.2369s0003, Cagra.1891s0027, Cagra.0050s0115, Cagra.0664s0018, Cagra.1390s0001,
Cagra.2438s0031, Cagra.0799s0005, Cagra.7623s0006, Cagra.4849s0015, Cagra.1361s0056, Cagra.0917s0016, Cagra.6777s0011, Cagra.6152s0005, Cagra.4395s0169, Cagra.0133s0049, Cagra.1305s0022, Cagra.0712s0018, Cagra.7234s0004, Cagra.1268s0007, Cagra.0090s0027, Cagra.0568s0116, Cagra.24395s0002, Cagra.0909s0004, Cagra.3957s0012, Cagra.7865s0011, Cagra.0255s0035, Cagra.1398s0010, Cagra.3517s0017, Cagra.1642s0077, Cagra.1561s0046,
Cagra.0612s0083, Cagra.2641s0018, Cagra.0096s0080, Cagra.0456s0013, Cagra.2420s0016, Cagra.5120s0003, Cagra.2129s0013, Cagra.6845s0076, Cagra.0807s0005, Cagra.2897s0008, Cagra.2007s0013, Cagra.0666s0010, Cagra.0846s0013, Cagra.0342s0038, Cagra.6170s0005, Cagra.0288s0004, Cagra.9566s0006, Cagra.5118s0034, Cagra.1225s0049, Cagra.10198s0007, Cagra.1535s0008, Cagra.0248s0111, Cagra.0914s0003, Cagra.0483s0066, Cagra.1517s0033,
Cagra.1189s0009, Cagra.16943s0002, Cagra.0268s0024, Cagra.2175s0001, Cagra.4396s0006, Cagra.0562s0052, Cagra.1085s0057, Cagra.0909s0030, Cagra.0712s0024, Cagra.3501s0026, Cagra.2315s0008, Cagra.0612s0070, Cagra.2519s0035, Cagra.6254s0001, Cagra.1629s0021, Cagra.1225s0096, Cagra.3166s0033, Cagra.1822s0006, Cagra.0605s0109, Cagra.7094s0008, Cagra.16630s0004, Cagra.9801s0010, Cagra.1696s0031, Cagra.2098s0085, Cagra.2350s0090,
Cagra.0114s0023, Cagra.0068s0010, Cagra.10304s0011, Cagra.7888s0009, Cagra.11598s0002, Cagra.0917s0050, Cagra.6677s0007, Cagra.0605s0068, Cagra.2346s0010, Cagra.1508s0108, Cagra.13768s0002, Cagra.3517s0004, Cagra.1671s0265, Cagra.9017s0005, Cagra.0698s0009, Cagra.0248s0035, Cagra.1671s0205, Cagra.0239s0051, Cagra.0878s0004, Cagra.0239s0052, Cagra.4031s0036, Cagra.0891s0004, Cagra.1202s0009, Cagra.0690s0036, Cagra.8996s0004,
Cagra.1714s0008, Cagra.0906s0013, Cagra.2213s0001, Cagra.0897s0064, Cagra.2238s0098, Cagra.2897s0023, Cagra.1036s0040, Cagra.1508s0051, Cagra.7234s0003, Cagra.0860s0023, Cagra.1399s0002, Cagra.0147s0010, Cagra.4609s0004, Cagra.1508s0057, Cagra.1681s0013, Cagra.0568s0077, Cagra.1561s0043, Cagra.9568s0001, Cagra.2849s0008, Cagra.5996s0002, Cagra.0570s0033, Cagra.0007s0018, Cagra.0851s0003, Cagra.1398s0008, Cagra.2027s0005,
Cagra.0686s0079, Cagra.2849s0011, Cagra.1695s0001, Cagra.1757s0009, Cagra.2519s0027, Cagra.4894s0004, Cagra.20132s0009, Cagra.7242s0007, Cagra.0301s0086, Cagra.2564s0022, Cagra.0946s0032, Cagra.2231s0028, Cagra.0430s0018, Cagra.1961s0077, Cagra.3823s0020, Cagra.0316s0072, Cagra.0210s0006, Cagra.1097s0008, Cagra.2238s0055, Cagra.2438s0030, Cagra.0612s0069, Cagra.0736s0015, Cagra.2097s0002, Cagra.0094s0021, Cagra.16778s0005,
Cagra.3823s0019, Cagra.3598s0005, Cagra.0926s0082, Cagra.2636s0012
